Organism: Phyllostachys edulis
Source: MapMan bin assignment (PLAZA 5.0)

Genes assigned to this bin (4):
PH02Gene09777, PH02Gene20381, PH02Gene22590, PH02Gene40753

MapMan bin: Protein modification > cysteine disulfide formation > mitochondrion > disulfide carrier protein (MIA40)
Identifier: 18.12.3.2
Parent bin: Protein modification > cysteine disulfide formation > mitochondrion
